D-alanine biosynthesis in Fusobacterium polymorphum

Class: Amino-acid biosynthesis. Proteins placed by automatic annotation (unreviewed entries).

Sub-pathway: D-alanine from L-alanine
Step 1 of 1: alanine racemase (EC 5.1.1.1). Genes: alr (CBG50_07975, A0A1Z3CHY6)
  L-alanine = D-alanine [RHEA:20249]
